Organism: Ananas comosus
Source: MapMan bin assignment (PLAZA 5.0)

Genes assigned to this bin (3):
- Aco001338
- Aco016727
- LOC109726140 (alpha carbonic anhydrase 1, chloroplastic-like)

MapMan bin: Photosynthesis > carbon dioxide-bicarbonate interconversion > alpha-type carbonic anhydrase
Identifier: 1.5.1
Parent bin: Photosynthesis > carbon dioxide-bicarbonate interconversion
